# Chromatin organisation > post-translational histone modification > histone methylation > lysine methylation > histone H3K36 methylation > histone H3K36 methyltransferase (SDG8)

Organism: Cucumis sativus
Source: MapMan bin assignment (MapMan store resource 536)

Genes assigned to this bin (1):
- csav3_6g034050

Identifier: 12.3.1.1.9.1
Parent bin: Chromatin organisation > post-translational histone modification > histone methylation > lysine methylation > histone H3K36 methylation
